Cellular respiration > oxidative phosphorylation > alternative NAD(P)H dehydrogenase activities > type-II NAD(P)H dehydrogenase activities > NAD(P)H dehydrogenase (NDC)
Carica papaya, MapMan bin assignment (PLAZA 5.0)

Identifier: 2.4.2.1.3
Parent bin: Cellular respiration > oxidative phosphorylation > alternative NAD(P)H dehydrogenase activities > type-II NAD(P)H dehydrogenase activities

Genes assigned to this bin (1):
- Cpa.g.sc37.37
